Flagellar assembly - Maricaulis maris
KEGG pathway mmr02040
Organism: Maricaulis maris (Prokaryotes > Bacteria > Alphaproteobacteria > Maricaulis)
Projected from a reference pathway through KEGG orthologs, so not all of it need apply to this organism.
Only part of this genome's gene assignments is listed here.
Class: Cellular Processes > Cell motility

[Genes]
* Mmar10_0691: flagellar hook-associated protein FlgK [K02396]
* Mmar10_1257: flagellin domain protein [K02406]
* Mmar10_1961: flagellin domain protein [K02406]
* Mmar10_2286: flagellin domain protein [K02406]
* Mmar10_0686: flagellar M-ring protein FliF [K02409]
* Mmar10_0670: flagellar protein export ATPase FliI [K02412; EC 7.4.2.8]
* Mmar10_0671: conserved hypothetical protein [K02413]
* Mmar10_0683: flagellar motor switch protein FliN [K02417]
* Mmar10_2519: MotA/TolQ/ExbB proton channel [K02556]
* Mmar10_1555: OmpA/MotB domain protein [K02557]
* Mmar10_2584: OmpA/MotB domain protein [K02557]
* Mmar10_0682: two component, sigma54 specific, transcriptional regulator, Fis family [K10943]
